Organism: Rattus norvegicus (translated from human by orthology)
Evidence: text mining, prediction, high-throughput screens or automatic expansion of pathway diagrams; not curated as such by hand

Text-mined or predicted regulation:
Sp1 (Transcription factor Sp1) induces transcription of [this gene product] [ExTRI, PAZAR, RegNetwork, TRED, DoRothEA confidence D; PMID 8096519, 8955212, 9295357]
Transcription factors without a cited paper, each regulates transcription of [this gene product]: A0A8I5ZMQ8, Egr1, Fos, Foxa1, Mitf, Tal1, Tfap2c [PAZAR, DoRothEA confidence D]; Gata3 [HOCOMOCO, PAZAR, DoRothEA confidence C]; Relb [RegNetwork, TRED, DoRothEA confidence D]; Sox10, Tp63 [ReMap, DoRothEA confidence D]; Tp53 [JASPAR, PAZAR, ReMap, DoRothEA confidence B]

Target: Itgam
Identifier: G3V8L7